Organism: Heterocephalus glaber
Source: Rat Genome Database Pathway Ontology annotations
Evidence codes: ISO sequence orthology

Genes annotated directly: ISO from SMPDB (32):
Fxyd2, LOC101721060, Slc22a6, Atp1a1, LOC101713642, Slc7a6, Scnn1a, Atp1b2, Slc12a1, Scnn1b, Slc6a20, Slc12a3, Atp1b4, Aqp3, Slc7a7, Slc12a6, Slc1a1, LOC101713590, Slc7a8, Scnn1g, Slc14a2, Scnn1d, Aqp1, Slc7a5, Slc3a2,
Atp1a3, Slc38a4, Aqp2, Slc22a2, Atp1b3, Atp1b1, Slc3a1

Pathway: metolazone pharmacodynamics pathway
The pathway of metolazone-target interaction and of the biochemical or physiological responses to drug. The drug blocks the sodium-chloride symporter and is used in the treatment of hypertension and congestive heart failure. Genetic variations can cause differences in the response of the organism to the drug.
Identifier: PW:0001927
Parent terms: is a metolazone drug pathway
